# Phytohormone action > brassinosteroid > biosynthesis > 3-epi-6-deoxocathasterone 23-monooxygenase

Organism: Oryza sativa Japonica Group
Source: MapMan bin assignment (MapMan store resource 541)

Genes assigned to this bin (2):
- LOC4327329 (cytochrome P450 90D2)
- LOC9266092 (cytochrome P450 90D2)

Identifier: 11.3.1.4
Parent bin: Phytohormone action > brassinosteroid > biosynthesis
